thiamine formation from pyrithiamine and oxythiamine (yeast) in Ectocarpus crouaniorum
Subsystem of 16bestgem Ectocarpus crouaniorum 2c MALE, a genome-scale metabolic model of Ectocarpus crouaniorum. It holds 4 reactions and 4 genes.

reaction | equation | compartment | EC | gene rule | PMID
OHMETPYRKIN-RXN: ATP:4-amino-5-hydroxymethyl-2-methylpyrimidine 5-phosphotransferase | ATP + 4-amino-2-methyl-5-pyrimidinemethanol => H+ + ADP + 4-amino-2-methyl-5-(phosphooxymethyl)pyrimidine | cytosol | - | (E_crouaniorum_2c_M_contig21_6221_1) or (E_crouaniorum_2c_M_contig53_14678_1) or (E_crouaniorum_2c_M_contig48_13575_1) | -
PYRIMSYN3-RXN: ATP:4-amino-2-methyl-5-phosphomethylpyrimidine phosphotransferase | 4-amino-2-methyl-5-(phosphooxymethyl)pyrimidine + ATP => 4-amino-2-methyl-5-(diphosphooxymethyl)pyrimidine + ADP | cytosol | - | (E_crouaniorum_2c_M_contig21_6221_1) or (E_crouaniorum_2c_M_contig53_14678_1) or (E_crouaniorum_2c_M_contig48_13575_1) | -
THI-P-SYN-RXN: 2-Methyl-4-amino-5-hydroxymethylpyrimidine-diphosphate:4-methyl-5- | 4-methyl-5-(2-phosphooxyethyl)thiazole + 4-amino-2-methyl-5-(diphosphooxymethyl)pyrimidine + H+ => thiamine phosphate + diphosphate | cytosol | - | (E_crouaniorum_2c_M_contig21_6221_1) or (E_crouaniorum_2c_M_contig53_14678_1) | -
THIAZOLSYN3-RXN: ATP:4-methyl-5-(2-hydroxyethyl)-thiazole 2-phosphotransferase | ATP + 5-(2-hydroxyethyl)-4-methylthiazole => H+ + ADP + 4-methyl-5-(2-phosphooxyethyl)thiazole | cytosol | - | E_crouaniorum_2c_M_contig23_7053_1 | -